L-methionine biosynthesis via de novo pathway in Sediminitomix flava

Class: Amino-acid biosynthesis. Proteins placed by automatic annotation (unreviewed entries).

Sub-pathway: L-homocysteine from O-succinyl-L-homoserine
Step 1 of 1. Genes: metZ (BC781_103239, A0A315Z9X9)
  O-succinyl-L-homoserine + hydrogen sulfide = L-homocysteine + succinate [RHEA:27826]

Sub-pathway: L-homoserine from L-aspartate
Step 1 of 3: aspartate kinase (EC 2.7.2.4). Genes: BC781_103249 (A0A315Z9Z4), BC781_102391 (A0A315ZB92)
  L-aspartate + ATP = 4-phospho-L-aspartate + ADP [RHEA:23776]
Step 1 of 3: aspartate kinase (EC 2.7.2.4); homoserine dehydrogenase (EC 1.1.1.3). Genes: BC781_1011373 (A0A316A5D9)
  L-aspartate + ATP = 4-phospho-L-aspartate + ADP [RHEA:23776]
  L-homoserine + NAD(+) = L-aspartate 4-semialdehyde + NADH + H(+) [RHEA:15757]
  L-homoserine + NADP(+) = L-aspartate 4-semialdehyde + NADPH + H(+) [RHEA:15761]
Step 2 of 3: aspartate-semialdehyde dehydrogenase (EC 1.2.1.11). Genes: asd (BC781_1112, A0A315YXS2)
  L-aspartate 4-semialdehyde + phosphate + NADP(+) = 4-phospho-L-aspartate + NADPH + H(+) [RHEA:24284]
Step 3 of 3: homoserine dehydrogenase (EC 1.1.1.3). Genes: BC781_10250 (A0A315ZBH6)
  L-homoserine + NADP(+) = L-aspartate 4-semialdehyde + NADPH + H(+) [RHEA:15761]

Sub-pathway: L-methionine from L-homocysteine (MetH route)
Step 1 of 1: methionine synthase (EC 2.1.1.13). Genes: BC781_107213 (A0A315Z573)
  (6S)-5-methyl-5,6,7,8-tetrahydrofolate + L-homocysteine = (6S)-5,6,7,8-tetrahydrofolate + L-methionine [RHEA:11172]

Sub-pathway: O-acetyl-L-homoserine from L-homoserine
Step 1 of 1: homoserine O-acetyltransferase (EC 2.3.1.31). Genes: metXA (BC781_10251, A0A315ZAX9)
  L-homoserine + acetyl-CoA = O-acetyl-L-homoserine + CoA [RHEA:13701]
